Organism: Micromonospora auratinigra. Proteins placed by automatic annotation (unreviewed entries).

Sub-pathway: spermidine from putrescine
Step 1 of 1: spermidine synthase (EC 2.5.1.16). Genes: speE (GA0070611_4687, A0A1A9A1Y5)
  S-adenosyl 3-(methylsulfanyl)propylamine + putrescine = S-methyl-5'-thioadenosine + spermidine + H(+) [RHEA:12721]

Pathway: spermidine biosynthesis (amine and polyamine biosynthesis) in Micromonospora auratinigra.
